Paraburkholderia_fungorum_MAG_02_testmultiplegenomes (TheMEMOLab/SalmonMicrobialGenomeAtlas_SMGA): Reactions with no subsystem (part 1 of 4)
Organism: Paraburkholderia fungorum
336 reactions and 317 genes.

- 4 H+ + O2 + 4 Ferrocytochrome c-553 => 2 H2O + 4 Ferricytochrome c-553 in the cytosol. Ferrocytochrome c oxygen oxidoreductase (EC 1.7.2.1, 1.9.3.1), encoded by (Paraburkholderia_fungorum_MAG_02__testmultiplegenomes.RAST.CDS.8593 or Paraburkholderia_fungorum_MAG_02__testmultiplegenomes.RAST.CDS.7201) or (Paraburkholderia_fungorum_MAG_02__testmultiplegenomes.RAST.CDS.8588 or Paraburkholderia_fungorum_MAG_02__testmultiplegenomes.RAST.CDS.7202 or Paraburkholderia_fungorum_MAG_02__testmultiplegenomes.RAST.CDS.7203) or (Paraburkholderia_fungorum_MAG_02__testmultiplegenomes.RAST.CDS.8592 or Paraburkholderia_fungorum_MAG_02__testmultiplegenomes.RAST.CDS.7981 or Paraburkholderia_fungorum_MAG_02__testmultiplegenomes.RAST.CDS.7202).
- ATP + H+ + Diphosphate <=> ADP + Inorganic triphosphate in the cytosol. polyphosphate kinase (EC 2.7.4.1), encoded by Paraburkholderia_fungorum_MAG_02__testmultiplegenomes.RAST.CDS.3078.
- AMP + Inorganic triphosphate <=> ADP + Diphosphate in the cytosol. adenylate kinase Inorganic triphosphate, encoded by Paraburkholderia_fungorum_MAG_02__testmultiplegenomes.RAST.CDS.3399.
- 2 ATP + Reduced-Flavoproteins + 2 Cbi(II) <=> 3 H+ + 2 Inorganic triphosphate + 2 Adenosyl cobinamide + Oxidized-Flavoproteins in the cytosol. R_rxn42230 (EC 2.5.1.17), encoded by Paraburkholderia_fungorum_MAG_02__testmultiplegenomes.RAST.CDS.7523 or Paraburkholderia_fungorum_MAG_02__testmultiplegenomes.RAST.CDS.849 or Paraburkholderia_fungorum_MAG_02__testmultiplegenomes.RAST.CDS.7523.
- H2O + Acetamide => Ammonium + Acetate in the cytosol. Acetamide amidohydrolase (EC 3.5.1.4), encoded by Paraburkholderia_fungorum_MAG_02__testmultiplegenomes.RAST.CDS.3229 or Paraburkholderia_fungorum_MAG_02__testmultiplegenomes.RAST.CDS.1989.
- D-Mannose 6-phosphate <=> D-Fructose 6-phosphate in the cytosol. D mannose 6 phosphate aldose ketose isomerase (EC 5.3.1.8), encoded by Paraburkholderia_fungorum_MAG_02__testmultiplegenomes.RAST.CDS.2515 or Paraburkholderia_fungorum_MAG_02__testmultiplegenomes.RAST.CDS.8468 or Paraburkholderia_fungorum_MAG_02__testmultiplegenomes.RAST.CDS.1777 or Paraburkholderia_fungorum_MAG_02__testmultiplegenomes.RAST.CDS.2992 or Paraburkholderia_fungorum_MAG_02__testmultiplegenomes.RAST.CDS.3722.
- H2O + Lactose <=> D-Glucose + D-Galactose in the cytosol. Lactose galactohydrolase (EC 3.2.1.108, 3.2.1.23), encoded by Paraburkholderia_fungorum_MAG_02__testmultiplegenomes.RAST.CDS.3311 or Paraburkholderia_fungorum_MAG_02__testmultiplegenomes.RAST.CDS.3757.
- D-Glucose <=> D-Fructose in the cytosol. D glucose aldose ketose isomerase (EC 5.3.1.5), encoded by Paraburkholderia_fungorum_MAG_02__testmultiplegenomes.RAST.CDS.6643.
- ATP + D-Fructose => H+ + ADP + D-Fructose 6-phosphate in the cytosol. ATP D fructose 6 phosphotransferase (EC 2.7.1.1, 2.7.1.4), encoded by Paraburkholderia_fungorum_MAG_02__testmultiplegenomes.RAST.CDS.364.
- Maltose + Maltohexaose <=> D-Glucose + Maltoheptaose in the cytosol. Amylomaltase maltohexaose (EC 2.4.1.25), encoded by Paraburkholderia_fungorum_MAG_02__testmultiplegenomes.RAST.CDS.6750.
- H2O + L-Cystathionine => Ammonium + Pyruvate + L-Homocysteine in the cytosol. Cystathionine L homocysteine lyase deaminating (EC 4.4.1.8), encoded by Paraburkholderia_fungorum_MAG_02__testmultiplegenomes.RAST.CDS.1865.
- Pyruvate + CTP => H+ + Phosphoenolpyruvate + CDP in the cytosol. CTP pyruvate 2 O phosphotransferase (EC 2.7.1.40), encoded by Paraburkholderia_fungorum_MAG_02__testmultiplegenomes.RAST.CDS.7564 or Paraburkholderia_fungorum_MAG_02__testmultiplegenomes.RAST.CDS.7944.
- Pyruvate + UTP => H+ + UDP + Phosphoenolpyruvate in the cytosol. UTP pyruvate 2 O phosphotransferase (EC 2.7.1.40), encoded by Paraburkholderia_fungorum_MAG_02__testmultiplegenomes.RAST.CDS.7944 or Paraburkholderia_fungorum_MAG_02__testmultiplegenomes.RAST.CDS.7564.
- H2O + H+ + FAD + D-Alanine <=> Ammonium + Pyruvate + FADH2 in the cytosol. D Amino acid dehydrogenase (EC 1.4.99.1), encoded by Paraburkholderia_fungorum_MAG_02__testmultiplegenomes.RAST.CDS.5679.
- H2O + 3-Phospho-D-glyceroyl phosphate => H+ + Phosphate + 3-Phospho-D-glycerate in the cytosol. 3 Phospho D glyceroyl phosphate phosphohydrolase (EC 3.6.1.7), encoded by Paraburkholderia_fungorum_MAG_02__testmultiplegenomes.RAST.CDS.5228.
- Maltose + Acetyl-CoA => CoA + Acetyl-maltose in the cytosol. Acetyl CoA maltose O acetyltransferase (EC 2.3.1.79), encoded by Paraburkholderia_fungorum_MAG_02__testmultiplegenomes.RAST.CDS.129.
- NAD+ + Dihydrolipoamide <=> H+ + NADH + Lipoamide in the cytosol. Dihydrolipoamide NAD plus oxidoreductase (EC 1.8.1.4), encoded by Paraburkholderia_fungorum_MAG_02__testmultiplegenomes.RAST.CDS.1207 or Paraburkholderia_fungorum_MAG_02__testmultiplegenomes.RAST.CDS.1740.
- H+ + L-tartrate => CO2 + glyc_R in the cytosol. R tartrate carboxy lyase D glycerate forming (EC 4.1.1.73), encoded by Paraburkholderia_fungorum_MAG_02__testmultiplegenomes.RAST.CDS.3484.
- NAD+ + 3-Hydroxy-2-methylpropanoate <=> H+ + NADH + 2-Methyl-3-oxopropanoate in the cytosol. 3 Hydroxy 2 methylpropanoate NAD plus oxidoreductase (EC 1.1.1.31), encoded by (Paraburkholderia_fungorum_MAG_02__testmultiplegenomes.RAST.CDS.6136 or Paraburkholderia_fungorum_MAG_02__testmultiplegenomes.RAST.CDS.5970 or Paraburkholderia_fungorum_MAG_02__testmultiplegenomes.RAST.CDS.2586 or Paraburkholderia_fungorum_MAG_02__testmultiplegenomes.RAST.CDS.4423 or Paraburkholderia_fungorum_MAG_02__testmultiplegenomes.RAST.CDS.1052 or Paraburkholderia_fungorum_MAG_02__testmultiplegenomes.RAST.CDS.3727) or Paraburkholderia_fungorum_MAG_02__testmultiplegenomes.RAST.CDS.7260.
- NAD+ + CoA + 2-Methyl-3-oxopropanoate <=> CO2 + NADH + Propanoyl-CoA in the cytosol. 2 Methyl 3 oxopropanoate NAD plus oxidoreductase CoA propanoylating (EC 1.2.1.27), encoded by Paraburkholderia_fungorum_MAG_02__testmultiplegenomes.RAST.CDS.7259.
- O2 + 2 Isobutyryl-CoA => 2 H2O + 2 2-Methylprop-2-enoyl-CoA in the cytosol. 2 Methylpropanoyl CoA oxygen 2 3 oxidoreductase (EC 1.3.99.2), encoded by Paraburkholderia_fungorum_MAG_02__testmultiplegenomes.RAST.CDS.2074 or Paraburkholderia_fungorum_MAG_02__testmultiplegenomes.RAST.CDS.1476.
- O2 + 2 2-Methylbutanoyl-CoA => 2 H2O + 2 Trans-2-Methylbut-2-enoyl-CoA in the cytosol. S 2 methylbutanoyl CoA oxygen 2 3 oxidoreductase (EC 1.3.99.2), encoded by Paraburkholderia_fungorum_MAG_02__testmultiplegenomes.RAST.CDS.5986 or (Paraburkholderia_fungorum_MAG_02__testmultiplegenomes.RAST.CDS.1476 or Paraburkholderia_fungorum_MAG_02__testmultiplegenomes.RAST.CDS.2074).
- O-Succinylbenzoyl-CoA => CoA + 1,4-Dihydroxy-2-naphthoate in the cytosol. O Succinylbenzoyl CoA 1 4 dihydroxy 2 naphthoate lyase (EC 4.1.3.36), encoded by unknown gene.
- Hydroxy ethyl Thiamin diphosphate + 2-Oxobutanoate <=> Thiamine diphosphate + (S)-2-Aceto-2-hydroxybutanoate in the cytosol. S 2 Aceto 2 hydroxybutanoate pyruvate lyase carboxylating (EC 2.2.1.6), encoded by Paraburkholderia_fungorum_MAG_02__testmultiplegenomes.RAST.CDS.2630 and Paraburkholderia_fungorum_MAG_02__testmultiplegenomes.RAST.CDS.2631.
- 40.1102 ATP + 35.5403 H2O + 0.00280616 Thiamine diphosphate + 0.00280616 Fe2+ + 0.00280616 Iron (Fe3+) + 0.00280616 NAD+ + 0.00280616 NADP+ + 0.219088 L-Glutamate + 0.219088 L-Glutamine + 0.00280616 CoA + 0.0908319 UTP + 0.00280616 FAD + 0.00280616 FMN + 0.00280616 Pyridoxal 5'-phosphate + 0.127801 L-Methionine + 0.00280616 S-Adenosyl-L-methionine + 0.179456 L-Serine + 0.427934 L-Alanine + 0.00280616 Reduced glutathione + 0.00280616 Protoheme + 0.135407 GTP + 0.200831 L-Aspartate + 0.50987 Glycine + 0.00280616 UDP-N-acetyl-D-glucosamine + 0.285438 L-Lysine + 0.200831 L-Asparagine + 0.00280616 Sulfate + 0.00280616 Riboflavin + 0.246697 L-Arginine + 0.0841036 CTP + 0.00280616 Putrescine + 0.184355 L-Proline + 0.0472019 L-Tryptophan + 0.154519 L-Phenylalanine + 0.120677 L-Tyrosine + 0.211073 L-Threonine + 0.0761465 L-Cysteine + 0.00280616 5,6,7,8-Tetrahydrofolate + 0.00280616 10-Formyltetrahydrofolate + 0.00280616 5-Methyltetrahydrofolate + 0.00280616 Biotin + 0.375389 L-Leucine + 0.0123024 DATP + 0.0792636 L-Histidine + 0.352233 L-Valine + 0.00280616 Adenosylcobalamin + 0.0197351 DGTP + 0.00280616 Spermidine + 0.0123024 DTTP + 0.241799 L-Isoleucine + 0.0197351 DCTP + 0.00280616 Siroheme + 0.00280616 Co2+ + 0.0250106 Undecaprenyl diphosphate + 0.00280616 Zinc + 0.00280616 Potassium + 0.00280616 ACP + 0.00280616 Calcium + 0.00280616 Copper + 0.00280616 Magnesium + 0.00280616 Manganese + 0.0311453 Phosphatidylethanolamine (dioctadecanoyl, n-C18:0) + 0.0311453 Phosphatidylglycerol (dioctadecanoyl, n-C18:0) + 0.00280616 Chloride + 0.00280616 Ubiquinone-8 + 0.00280616 Menaquinone 8 + 0.00280616 2-Demethylmenaquinone 8 + 0.0250106 Core oligosaccharide lipid A + 0.0250106 PGP + 0.0311453 Cardiolipin (tetraoctadecanoyl, n-C18:0) + proteinsynth + dnarep + rnatrans => 40 H+ + 40 ADP + 39.9972 Phosphate + Biomass: total + 0.484593 Diphosphate + 0.00280616 5,6-Dimethylbenzimidazole + 0.00280616 Cobinamide + 0.00280616 Apoprotein + 0.0250106 PGPm1 in the cytosol. GramNegativeBiomass auto biomass, no gene assigned.
- Undecaprenyl-diphospho-N-acetylmuramoyl-(N-acetylglucosamine)-L-ala-D-glu-meso-2,6-diaminopimeloyl-D-ala-D-ala + PGPm1 <=> Undecaprenyl diphosphate + PGP in the cytosol. Peptidoglycan subunit synthesis, encoded by Paraburkholderia_fungorum_MAG_02__testmultiplegenomes.RAST.CDS.8275 or Paraburkholderia_fungorum_MAG_02__testmultiplegenomes.RAST.CDS.6479.
- 2 O16 antigen undecaprenyl diphosphate <=> Undecaprenyl diphosphate + (O16 antigen)x2 undecaprenyl diphosphate in the cytosol. O16 antigen polymerase periplasm, encoded by Paraburkholderia_fungorum_MAG_02__testmultiplegenomes.RAST.CDS.2514.
- O16 antigen undecaprenyl diphosphate + (O16 antigen)x2 undecaprenyl diphosphate <=> Undecaprenyl diphosphate + (O16 antigen)x3 undecaprenyl diphosphate in the cytosol. O16 antigen polymerase periplasm, encoded by Paraburkholderia_fungorum_MAG_02__testmultiplegenomes.RAST.CDS.2514.
- ATP + H2O + Selenomethionine => H+ + Phosphate + Diphosphate + Se-Adenosylselenomethionine in the cytosol. ATP L selenomethione S adenosyltransferase (EC 2.5.1.6), encoded by Paraburkholderia_fungorum_MAG_02__testmultiplegenomes.RAST.CDS.2877.
- ATP + Ammonium + Undecaprenyl-diphospho-N-acetylmuramoyl-(N-acetylglucosamine)-L-alanyl-D-glutamyl-L-lysyl-D-alanyl-D-alanine => H+ + ADP + Phosphate + Undecaprenyl-diphospho-N-acetylmuramoyl-(N-acetylglucosamine)-L-alanyl-D-glutaminyl-L-lysyl-D-alanyl-D-alanine in the cytosol. Undecaprenyl diphospho N acetylmuramoyl N acetylglucosamine (EC 6.3.1.2), encoded by Paraburkholderia_fungorum_MAG_02__testmultiplegenomes.RAST.CDS.1759.
- ATP + Ammonium + Undecaprenyl-diphospho-N-acetylmuramoyl-(N-acetylglucosamine)-L-ala-D-glu-meso-2,6-diaminopimeloyl-D-ala-D-ala => H+ + ADP + Phosphate + Undecaprenyl-diphospho-N-acetylmuramoyl-(N-acetylglucosamine)-L-alanyl-D-glutaminyl-meso-2,6-diaminopimeloyl-D-alanyl-D-alanine in the cytosol. Undecaprenyl diphospho N acetylmuramoyl N acetylglucosamine (EC 6.3.1.2), encoded by Paraburkholderia_fungorum_MAG_02__testmultiplegenomes.RAST.CDS.1759.
- Isopentenyl diphosphate + All trans Pentaprenyl diphosphate => H+ + Diphosphate + All trans Hexaprenyl diphosphate in the cytosol. R05613 (EC 2.5.1.-, 2.5.1.33), encoded by Paraburkholderia_fungorum_MAG_02__testmultiplegenomes.RAST.CDS.5762.
- Isopentenyl diphosphate + All trans Hexaprenyl diphosphate => H+ + Diphosphate + All-trans-Heptaprenyl diphosphate in the cytosol. R05612 (EC 2.5.1.-, 2.5.1.30), encoded by Paraburkholderia_fungorum_MAG_02__testmultiplegenomes.RAST.CDS.5762.
- ATP + 2-Deoxy-5-keto-D-gluconic acid => H+ + ADP + 2-Deoxy-5-keto-D-gluconic acid 6-phosphate in the cytosol. ATP 5 dehydro 2 deoxy D gluconate 6 phosphotransferase, encoded by Paraburkholderia_fungorum_MAG_02__testmultiplegenomes.RAST.CDS.3035.
- 2 O2 + NADH + 2 Nitric oxide => H+ + NAD+ + 2 Nitrate in the cytosol. nitric oxide NADPH2 oxygen oxidoreductase (EC 1.14.12.17), encoded by Paraburkholderia_fungorum_MAG_02__testmultiplegenomes.RAST.CDS.7522.
- 2 O2 + NADPH + 2 Nitric oxide => H+ + NADP+ + 2 Nitrate in the cytosol. nitric oxide NADPH2 oxygen oxidoreductase (EC 1.14.12.17), encoded by Paraburkholderia_fungorum_MAG_02__testmultiplegenomes.RAST.CDS.7522.
- H2O + 5-Hydroxyisourate => H+ + CO2 + alltn_R in the cytosol. R06063, encoded by unknown gene.
- H2O + 5-Hydroxyisourate => H+ + CO2 + Allantoin in the cytosol. R06064, encoded by unknown gene.
- ATP + CoA + Fatty acid (Iso-C14:0) => Diphosphate + AMP + itdcoa in the cytosol. FACOAL140ISO (EC 6.2.1.3), encoded by Paraburkholderia_fungorum_MAG_02__testmultiplegenomes.RAST.CDS.4779 or Paraburkholderia_fungorum_MAG_02__testmultiplegenomes.RAST.CDS.6138 or Paraburkholderia_fungorum_MAG_02__testmultiplegenomes.RAST.CDS.5447 or Paraburkholderia_fungorum_MAG_02__testmultiplegenomes.RAST.CDS.4393 or Paraburkholderia_fungorum_MAG_02__testmultiplegenomes.RAST.CDS.6362 or Paraburkholderia_fungorum_MAG_02__testmultiplegenomes.RAST.CDS.6953 or Paraburkholderia_fungorum_MAG_02__testmultiplegenomes.RAST.CDS.6949 or Paraburkholderia_fungorum_MAG_02__testmultiplegenomes.RAST.CDS.5037 or Paraburkholderia_fungorum_MAG_02__testmultiplegenomes.RAST.CDS.5796 or Paraburkholderia_fungorum_MAG_02__testmultiplegenomes.RAST.CDS.6943 or Paraburkholderia_fungorum_MAG_02__testmultiplegenomes.RAST.CDS.5891 or Paraburkholderia_fungorum_MAG_02__testmultiplegenomes.RAST.CDS.2070 or Paraburkholderia_fungorum_MAG_02__testmultiplegenomes.RAST.CDS.6183 or Paraburkholderia_fungorum_MAG_02__testmultiplegenomes.RAST.CDS.8204 or Paraburkholderia_fungorum_MAG_02__testmultiplegenomes.RAST.CDS.2180 or Paraburkholderia_fungorum_MAG_02__testmultiplegenomes.RAST.CDS.1480 or Paraburkholderia_fungorum_MAG_02__testmultiplegenomes.RAST.CDS.3970 or Paraburkholderia_fungorum_MAG_02__testmultiplegenomes.RAST.CDS.5966 or Paraburkholderia_fungorum_MAG_02__testmultiplegenomes.RAST.CDS.3387.
- ATP + CoA + Fatty acid (Anteiso-C15:0) => Diphosphate + AMP + aipdcoa in the cytosol. FACOAL150anteiso (EC 6.2.1.3), encoded by Paraburkholderia_fungorum_MAG_02__testmultiplegenomes.RAST.CDS.6362 or Paraburkholderia_fungorum_MAG_02__testmultiplegenomes.RAST.CDS.6953 or Paraburkholderia_fungorum_MAG_02__testmultiplegenomes.RAST.CDS.5037 or Paraburkholderia_fungorum_MAG_02__testmultiplegenomes.RAST.CDS.6949 or Paraburkholderia_fungorum_MAG_02__testmultiplegenomes.RAST.CDS.4779 or Paraburkholderia_fungorum_MAG_02__testmultiplegenomes.RAST.CDS.5447 or Paraburkholderia_fungorum_MAG_02__testmultiplegenomes.RAST.CDS.6138 or Paraburkholderia_fungorum_MAG_02__testmultiplegenomes.RAST.CDS.4393 or Paraburkholderia_fungorum_MAG_02__testmultiplegenomes.RAST.CDS.5891 or Paraburkholderia_fungorum_MAG_02__testmultiplegenomes.RAST.CDS.2070 or Paraburkholderia_fungorum_MAG_02__testmultiplegenomes.RAST.CDS.5796 or Paraburkholderia_fungorum_MAG_02__testmultiplegenomes.RAST.CDS.6943 or Paraburkholderia_fungorum_MAG_02__testmultiplegenomes.RAST.CDS.8204 or Paraburkholderia_fungorum_MAG_02__testmultiplegenomes.RAST.CDS.2180 or Paraburkholderia_fungorum_MAG_02__testmultiplegenomes.RAST.CDS.3970 or Paraburkholderia_fungorum_MAG_02__testmultiplegenomes.RAST.CDS.1480 or Paraburkholderia_fungorum_MAG_02__testmultiplegenomes.RAST.CDS.6183 or Paraburkholderia_fungorum_MAG_02__testmultiplegenomes.RAST.CDS.3387 or Paraburkholderia_fungorum_MAG_02__testmultiplegenomes.RAST.CDS.5966.
- ATP + CoA + Fatty acid (Iso-C15:0) => Diphosphate + AMP + ipdcoa in the cytosol. FACOAL150ISO (EC 6.2.1.3), encoded by Paraburkholderia_fungorum_MAG_02__testmultiplegenomes.RAST.CDS.5891 or Paraburkholderia_fungorum_MAG_02__testmultiplegenomes.RAST.CDS.2070 or Paraburkholderia_fungorum_MAG_02__testmultiplegenomes.RAST.CDS.5796 or Paraburkholderia_fungorum_MAG_02__testmultiplegenomes.RAST.CDS.6943 or Paraburkholderia_fungorum_MAG_02__testmultiplegenomes.RAST.CDS.6362 or Paraburkholderia_fungorum_MAG_02__testmultiplegenomes.RAST.CDS.6953 or Paraburkholderia_fungorum_MAG_02__testmultiplegenomes.RAST.CDS.5037 or Paraburkholderia_fungorum_MAG_02__testmultiplegenomes.RAST.CDS.6949 or Paraburkholderia_fungorum_MAG_02__testmultiplegenomes.RAST.CDS.4779 or Paraburkholderia_fungorum_MAG_02__testmultiplegenomes.RAST.CDS.6138 or Paraburkholderia_fungorum_MAG_02__testmultiplegenomes.RAST.CDS.5447 or Paraburkholderia_fungorum_MAG_02__testmultiplegenomes.RAST.CDS.4393 or Paraburkholderia_fungorum_MAG_02__testmultiplegenomes.RAST.CDS.3387 or Paraburkholderia_fungorum_MAG_02__testmultiplegenomes.RAST.CDS.5966 or Paraburkholderia_fungorum_MAG_02__testmultiplegenomes.RAST.CDS.2180 or Paraburkholderia_fungorum_MAG_02__testmultiplegenomes.RAST.CDS.8204 or Paraburkholderia_fungorum_MAG_02__testmultiplegenomes.RAST.CDS.3970 or Paraburkholderia_fungorum_MAG_02__testmultiplegenomes.RAST.CDS.1480 or Paraburkholderia_fungorum_MAG_02__testmultiplegenomes.RAST.CDS.6183.
- ATP + CoA + Fatty acid (iso-C16:0) => Diphosphate + AMP + ihdcoa in the cytosol. FACOAL160ISO (EC 6.2.1.3), encoded by Paraburkholderia_fungorum_MAG_02__testmultiplegenomes.RAST.CDS.3387 or Paraburkholderia_fungorum_MAG_02__testmultiplegenomes.RAST.CDS.5966 or Paraburkholderia_fungorum_MAG_02__testmultiplegenomes.RAST.CDS.8204 or Paraburkholderia_fungorum_MAG_02__testmultiplegenomes.RAST.CDS.2180 or Paraburkholderia_fungorum_MAG_02__testmultiplegenomes.RAST.CDS.3970 or Paraburkholderia_fungorum_MAG_02__testmultiplegenomes.RAST.CDS.1480 or Paraburkholderia_fungorum_MAG_02__testmultiplegenomes.RAST.CDS.6183 or Paraburkholderia_fungorum_MAG_02__testmultiplegenomes.RAST.CDS.5891 or Paraburkholderia_fungorum_MAG_02__testmultiplegenomes.RAST.CDS.2070 or Paraburkholderia_fungorum_MAG_02__testmultiplegenomes.RAST.CDS.5796 or Paraburkholderia_fungorum_MAG_02__testmultiplegenomes.RAST.CDS.6943 or Paraburkholderia_fungorum_MAG_02__testmultiplegenomes.RAST.CDS.6362 or Paraburkholderia_fungorum_MAG_02__testmultiplegenomes.RAST.CDS.6953 or Paraburkholderia_fungorum_MAG_02__testmultiplegenomes.RAST.CDS.5037 or Paraburkholderia_fungorum_MAG_02__testmultiplegenomes.RAST.CDS.6949 or Paraburkholderia_fungorum_MAG_02__testmultiplegenomes.RAST.CDS.4779 or Paraburkholderia_fungorum_MAG_02__testmultiplegenomes.RAST.CDS.5447 or Paraburkholderia_fungorum_MAG_02__testmultiplegenomes.RAST.CDS.6138 or Paraburkholderia_fungorum_MAG_02__testmultiplegenomes.RAST.CDS.4393.
- ATP + CoA + Fatty acid (Anteiso-C17:0) => Diphosphate + AMP + aihpdcoa in the cytosol. FACOAL170anteiso (EC 6.2.1.3), encoded by Paraburkholderia_fungorum_MAG_02__testmultiplegenomes.RAST.CDS.5891 or Paraburkholderia_fungorum_MAG_02__testmultiplegenomes.RAST.CDS.2070 or Paraburkholderia_fungorum_MAG_02__testmultiplegenomes.RAST.CDS.5796 or Paraburkholderia_fungorum_MAG_02__testmultiplegenomes.RAST.CDS.6943 or Paraburkholderia_fungorum_MAG_02__testmultiplegenomes.RAST.CDS.6953 or Paraburkholderia_fungorum_MAG_02__testmultiplegenomes.RAST.CDS.5037 or Paraburkholderia_fungorum_MAG_02__testmultiplegenomes.RAST.CDS.6949 or Paraburkholderia_fungorum_MAG_02__testmultiplegenomes.RAST.CDS.6362 or Paraburkholderia_fungorum_MAG_02__testmultiplegenomes.RAST.CDS.4393 or Paraburkholderia_fungorum_MAG_02__testmultiplegenomes.RAST.CDS.4779 or Paraburkholderia_fungorum_MAG_02__testmultiplegenomes.RAST.CDS.6138 or Paraburkholderia_fungorum_MAG_02__testmultiplegenomes.RAST.CDS.5447 or Paraburkholderia_fungorum_MAG_02__testmultiplegenomes.RAST.CDS.3387 or Paraburkholderia_fungorum_MAG_02__testmultiplegenomes.RAST.CDS.5966 or Paraburkholderia_fungorum_MAG_02__testmultiplegenomes.RAST.CDS.1480 or Paraburkholderia_fungorum_MAG_02__testmultiplegenomes.RAST.CDS.3970 or Paraburkholderia_fungorum_MAG_02__testmultiplegenomes.RAST.CDS.2180 or Paraburkholderia_fungorum_MAG_02__testmultiplegenomes.RAST.CDS.8204 or Paraburkholderia_fungorum_MAG_02__testmultiplegenomes.RAST.CDS.6183.
- ATP + CoA + Fatty acid (Iso-C17:0) => Diphosphate + AMP + ihpdcoa in the cytosol. FACOAL170ISO (EC 6.2.1.3), encoded by Paraburkholderia_fungorum_MAG_02__testmultiplegenomes.RAST.CDS.6953 or Paraburkholderia_fungorum_MAG_02__testmultiplegenomes.RAST.CDS.6949 or Paraburkholderia_fungorum_MAG_02__testmultiplegenomes.RAST.CDS.5037 or Paraburkholderia_fungorum_MAG_02__testmultiplegenomes.RAST.CDS.6362 or Paraburkholderia_fungorum_MAG_02__testmultiplegenomes.RAST.CDS.4393 or Paraburkholderia_fungorum_MAG_02__testmultiplegenomes.RAST.CDS.4779 or Paraburkholderia_fungorum_MAG_02__testmultiplegenomes.RAST.CDS.5447 or Paraburkholderia_fungorum_MAG_02__testmultiplegenomes.RAST.CDS.6138 or Paraburkholderia_fungorum_MAG_02__testmultiplegenomes.RAST.CDS.5891 or Paraburkholderia_fungorum_MAG_02__testmultiplegenomes.RAST.CDS.2070 or Paraburkholderia_fungorum_MAG_02__testmultiplegenomes.RAST.CDS.5796 or Paraburkholderia_fungorum_MAG_02__testmultiplegenomes.RAST.CDS.6943 or Paraburkholderia_fungorum_MAG_02__testmultiplegenomes.RAST.CDS.3970 or Paraburkholderia_fungorum_MAG_02__testmultiplegenomes.RAST.CDS.1480 or Paraburkholderia_fungorum_MAG_02__testmultiplegenomes.RAST.CDS.2180 or Paraburkholderia_fungorum_MAG_02__testmultiplegenomes.RAST.CDS.8204 or Paraburkholderia_fungorum_MAG_02__testmultiplegenomes.RAST.CDS.6183 or Paraburkholderia_fungorum_MAG_02__testmultiplegenomes.RAST.CDS.3387 or Paraburkholderia_fungorum_MAG_02__testmultiplegenomes.RAST.CDS.5966.
- H+ + NADH + 2-C-methyl-D-erythritol 2,4-cyclodiphosphate => H2O + NAD+ + 1-hydroxy-2-methyl-2-(E)-butenyl 4-diphosphate in the cytosol. 2C methyl D erythritol 2 4 cyclodiphosphate dehydratase, encoded by unknown gene.
- H+ + NADPH + 4-methyl-3-oxo-hexanoyl-ACP <=> NADP+ + 4-methyl-3-hydroxy-hexanoyl-ACP in the cytosol. 4 methyl 3 oxo hexanoyl ACP NADP plus oxidoreductase (EC 1.1.1.0), encoded by Paraburkholderia_fungorum_MAG_02__testmultiplegenomes.RAST.CDS.945 or Paraburkholderia_fungorum_MAG_02__testmultiplegenomes.RAST.CDS.5947.
- 4-methyl-3-hydroxy-hexanoyl-ACP <=> H2O + 4mthex2eACP in the cytosol. 4 methyl 3 hydroxy hexanoyl ACP hydro lyase (EC 4.2.1.0), encoded by Paraburkholderia_fungorum_MAG_02__testmultiplegenomes.RAST.CDS.8080.
- H+ + NADPH + 6m3oocACP <=> NADP+ + 6m3hocACP in the cytosol. 6 methyl 3 oxo octanoyl ACP NADP plus oxidoreductase (EC 1.1.1.0), encoded by Paraburkholderia_fungorum_MAG_02__testmultiplegenomes.RAST.CDS.5947 or Paraburkholderia_fungorum_MAG_02__testmultiplegenomes.RAST.CDS.945.
- H+ + NADPH + 8m3odcaACP <=> NADP+ + 8m3hdcaACP in the cytosol. 8 methyl 3 oxo decanoyl ACP NADP plus oxidoreductase (EC 1.1.1.0), encoded by Paraburkholderia_fungorum_MAG_02__testmultiplegenomes.RAST.CDS.945 or Paraburkholderia_fungorum_MAG_02__testmultiplegenomes.RAST.CDS.5947.
- H+ + NADPH + 10m3oddcaACP <=> NADP+ + 10m3hddcaACP in the cytosol. 10 methyl 3 oxo dodecanoyl ACP NADP plus oxidoreductase (EC 1.1.1.0), encoded by Paraburkholderia_fungorum_MAG_02__testmultiplegenomes.RAST.CDS.5947 or Paraburkholderia_fungorum_MAG_02__testmultiplegenomes.RAST.CDS.945.
- 10m3hddcaACP <=> H2O + 10mtddec2eACP in the cytosol. 10 methyl 3 hydroxy dodecanoyl ACP hydro lyase (EC 4.2.1.0), encoded by Paraburkholderia_fungorum_MAG_02__testmultiplegenomes.RAST.CDS.8080.
- H+ + NADPH + 12m3omyrsACP <=> NADP+ + 12m3hmyrsACP in the cytosol. 12 methyl 3 oxo tetra decanoyl ACP NADP plus oxidoreductase (EC 1.1.1.0), encoded by Paraburkholderia_fungorum_MAG_02__testmultiplegenomes.RAST.CDS.945 or Paraburkholderia_fungorum_MAG_02__testmultiplegenomes.RAST.CDS.5947.
- H+ + NADPH + 14m3opalmACP <=> NADP+ + 14m3hpalmACP in the cytosol. 14 methyl 3 oxo hexa decanoyl ACP NADP plus oxidoreductase (EC 1.1.1.0), encoded by Paraburkholderia_fungorum_MAG_02__testmultiplegenomes.RAST.CDS.945 or Paraburkholderia_fungorum_MAG_02__testmultiplegenomes.RAST.CDS.5947.
- 14m3hpalmACP <=> H2O + 14mtpalm2eACP in the cytosol. 14 methyl 3 hydroxy hexa decanoyl ACP hydro lyase (EC 4.2.1.0), encoded by Paraburkholderia_fungorum_MAG_02__testmultiplegenomes.RAST.CDS.8080.
- H+ + NADPH + 5m3ohexACP <=> NADP+ + 5m3hhexACP in the cytosol. 5 methyl 3 oxo hexanoyl ACP NADP plus oxidoreductase (EC 1.1.1.0), encoded by Paraburkholderia_fungorum_MAG_02__testmultiplegenomes.RAST.CDS.945 or Paraburkholderia_fungorum_MAG_02__testmultiplegenomes.RAST.CDS.5947.
- 5m3hhexACP <=> H2O + 5mthex2eACP in the cytosol. 5 methyl 3 hydroxy hexanoyl ACP hydro lyase (EC 4.2.1.0), encoded by Paraburkholderia_fungorum_MAG_02__testmultiplegenomes.RAST.CDS.8080.
- H+ + NADPH + 7m3oocACP <=> NADP+ + 7m3hocACP in the cytosol. 7 methyl 3 oxo octanoyl ACP NADP plus oxidoreductase (EC 1.1.1.0), encoded by Paraburkholderia_fungorum_MAG_02__testmultiplegenomes.RAST.CDS.945 or Paraburkholderia_fungorum_MAG_02__testmultiplegenomes.RAST.CDS.5947.
- 7m3hocACP <=> H2O + 7mtoct2eACP in the cytosol. 7 methyl 3 hydroxy octanoyl ACP hydro lyase (EC 4.2.1.0), encoded by Paraburkholderia_fungorum_MAG_02__testmultiplegenomes.RAST.CDS.8080.
- H+ + NADPH + 9m3odcaACP <=> NADP+ + 9m3hdcaACP in the cytosol. 9 methyl 3 oxo decanoyl ACP NADP plus oxidoreductase (EC 1.1.1.0), encoded by Paraburkholderia_fungorum_MAG_02__testmultiplegenomes.RAST.CDS.5947 or Paraburkholderia_fungorum_MAG_02__testmultiplegenomes.RAST.CDS.945.
- H+ + NADPH + 11m3oddcaACP <=> NADP+ + 11m3hddcaACP in the cytosol. 11 methyl 3 oxo dodecanoyl ACP NADP plus oxidoreductase (EC 1.1.1.0), encoded by Paraburkholderia_fungorum_MAG_02__testmultiplegenomes.RAST.CDS.5947 or Paraburkholderia_fungorum_MAG_02__testmultiplegenomes.RAST.CDS.945.
- 11m3hddcaACP <=> H2O + 11mtddec2eACP in the cytosol. 11 methyl 3 hydroxy dodecanoyl ACP hydro lyase (EC 4.2.1.0), encoded by Paraburkholderia_fungorum_MAG_02__testmultiplegenomes.RAST.CDS.8080.
- H+ + NADPH + 13m3omyrsACP <=> NADP+ + 13m3hmyrsACP in the cytosol. 13 methyl 3 oxo tetra decanoyl ACP NADP plus oxidoreductase (EC 1.1.1.0), encoded by Paraburkholderia_fungorum_MAG_02__testmultiplegenomes.RAST.CDS.5947 or Paraburkholderia_fungorum_MAG_02__testmultiplegenomes.RAST.CDS.945.
- H+ + NADPH + 15m3opalmACP <=> NADP+ + 15m3hpalmACP in the cytosol. 15 methyl 3 oxo hexa decanoyl ACP NADP plus oxidoreductase (EC 1.1.1.0), encoded by Paraburkholderia_fungorum_MAG_02__testmultiplegenomes.RAST.CDS.945 or Paraburkholderia_fungorum_MAG_02__testmultiplegenomes.RAST.CDS.5947.
- 15m3hpalmACP <=> H2O + 15mtpalm2eACP in the cytosol. 15 methyl 3 hydroxy hexa decanoyl ACP hydro lyase (EC 4.2.1.0), encoded by Paraburkholderia_fungorum_MAG_02__testmultiplegenomes.RAST.CDS.8080.
- H+ + NADPH + 4m3opentACP <=> NADP+ + 4m3hpentACP in the cytosol. 4 methyl 3 oxo pentanoyl ACP NADP plus oxidoreductase (EC 1.1.1.0), encoded by Paraburkholderia_fungorum_MAG_02__testmultiplegenomes.RAST.CDS.5947 or Paraburkholderia_fungorum_MAG_02__testmultiplegenomes.RAST.CDS.945.
- H+ + NADPH + 6m3oheptACP <=> NADP+ + 6m3hheptACP in the cytosol. 6 methyl 3 oxo heptanoyl ACP NADP plus oxidoreductase (EC 1.1.1.0), encoded by Paraburkholderia_fungorum_MAG_02__testmultiplegenomes.RAST.CDS.5947 or Paraburkholderia_fungorum_MAG_02__testmultiplegenomes.RAST.CDS.945.
- H+ + NADPH + 8m3ononACP <=> NADP+ + 8m3hnonACP in the cytosol. 8 methyl 3 oxo nonanoyl ACP NADP plus oxidoreductase (EC 1.1.1.0), encoded by Paraburkholderia_fungorum_MAG_02__testmultiplegenomes.RAST.CDS.945 or Paraburkholderia_fungorum_MAG_02__testmultiplegenomes.RAST.CDS.5947.
- H+ + NADPH + 10m3oundecACP <=> NADP+ + 10m3hundecACP in the cytosol. 10 methyl 3 oxo undecanoyl ACP NADP plus oxidoreductase (EC 1.1.1.0), encoded by Paraburkholderia_fungorum_MAG_02__testmultiplegenomes.RAST.CDS.5947 or Paraburkholderia_fungorum_MAG_02__testmultiplegenomes.RAST.CDS.945.
- H+ + NADPH + 12m3otridecACP <=> NADP+ + 12m3htridecACP in the cytosol. 12 methyl 3 oxo tridecanoyl ACP NADP plus oxidoreductase (EC 1.1.1.0), encoded by Paraburkholderia_fungorum_MAG_02__testmultiplegenomes.RAST.CDS.945 or Paraburkholderia_fungorum_MAG_02__testmultiplegenomes.RAST.CDS.5947.
- H+ + NADPH + 14m3opentdecACP <=> NADP+ + 14m3hpentdecACP in the cytosol. 14 methyl 3 oxo pentadecanoyl ACP NADP plus oxidoreductase (EC 1.1.1.0), encoded by Paraburkholderia_fungorum_MAG_02__testmultiplegenomes.RAST.CDS.5947 or Paraburkholderia_fungorum_MAG_02__testmultiplegenomes.RAST.CDS.945.
- CoA + Myristoyl-ACP (n-C14:0ACP) <=> Tetradecanoyl-CoA (n-C14:0CoA) + ACP in the cytosol. Acyl carrier protein acetyltransferase, encoded by Paraburkholderia_fungorum_MAG_02__testmultiplegenomes.RAST.CDS.619 or Paraburkholderia_fungorum_MAG_02__testmultiplegenomes.RAST.CDS.3141.
- H+ + CoA + Octadecanoyl-ACP (n-C18:0ACP) <=> ACP + Stearoyl-CoA (n-C18:0CoA) in the cytosol. stearyl ACP acyl carrier protein transferase (EC 2.3.1.3), encoded by Paraburkholderia_fungorum_MAG_02__testmultiplegenomes.RAST.CDS.3141 or Paraburkholderia_fungorum_MAG_02__testmultiplegenomes.RAST.CDS.619.
- ATP + ACP + Tetradecenoate (n-C14:1) => 2 H+ + Diphosphate + AMP + Cis-tetradec-7-enoyl-[acyl-carrier protein] (n-C14:1) in the cytosol. acyl acyl carrier protein synthetase n C14 1 (EC 6.2.1.20), encoded by Paraburkholderia_fungorum_MAG_02__testmultiplegenomes.RAST.CDS.2073 or Paraburkholderia_fungorum_MAG_02__testmultiplegenomes.RAST.CDS.5129 or Paraburkholderia_fungorum_MAG_02__testmultiplegenomes.RAST.CDS.5130 or Paraburkholderia_fungorum_MAG_02__testmultiplegenomes.RAST.CDS.1477 or Paraburkholderia_fungorum_MAG_02__testmultiplegenomes.RAST.CDS.3139 or Paraburkholderia_fungorum_MAG_02__testmultiplegenomes.RAST.CDS.6032.
- 2 H+ + Glycerol 3-phosphate + Cis-tetradec-7-enoyl-[acyl-carrier protein] (n-C14:1) => ACP + 1-tetradec-7-enoyl-sn-glycerol 3-phosphate in the cytosol. glycerol 3 phosphate acyltransferase C14 1 (EC 2.3.1.15), encoded by Paraburkholderia_fungorum_MAG_02__testmultiplegenomes.RAST.CDS.5129 or Paraburkholderia_fungorum_MAG_02__testmultiplegenomes.RAST.CDS.2073 or Paraburkholderia_fungorum_MAG_02__testmultiplegenomes.RAST.CDS.3139 or Paraburkholderia_fungorum_MAG_02__testmultiplegenomes.RAST.CDS.1477 or Paraburkholderia_fungorum_MAG_02__testmultiplegenomes.RAST.CDS.5130 or Paraburkholderia_fungorum_MAG_02__testmultiplegenomes.RAST.CDS.6032.